# Kalax.0056s0121 targets (part 2 of 2)

Organism: Kalanchoe marnieriana
Source: PlantRegMap
Method: promoter scan with the factor's binding motif, no further support

Genes with the motif in their promoter, continued:
Kalax.0220s0041, Kalax.0220s0043, Kalax.0221s0004, Kalax.0221s0020, Kalax.0222s0007, Kalax.0222s0031, Kalax.0224s0015, Kalax.0224s0036, Kalax.0224s0049, Kalax.0225s0014, Kalax.0225s0068, Kalax.0226s0010, Kalax.0226s0011, Kalax.0226s0028, Kalax.0226s0035, Kalax.0226s0043, Kalax.0226s0044, Kalax.0226s0055, Kalax.0227s0033, Kalax.0227s0037, Kalax.0227s0039, Kalax.0228s0002, Kalax.0228s0004, Kalax.0228s0005, Kalax.0228s0012,
Kalax.0229s0008, Kalax.0229s0009, Kalax.0229s0017, Kalax.0229s0034, Kalax.0229s0040, Kalax.0229s0055, Kalax.0229s0056, Kalax.0230s0013, Kalax.0230s0022, Kalax.0230s0036, Kalax.0231s0005, Kalax.0231s0020, Kalax.0231s0034, Kalax.0231s0048, Kalax.0232s0012, Kalax.0232s0032, Kalax.0232s0040, Kalax.0233s0016, Kalax.0233s0026, Kalax.0233s0045, Kalax.0234s0055, Kalax.0234s0058, Kalax.0234s0063, Kalax.0235s0006, Kalax.0235s0020,
Kalax.0236s0020, Kalax.0236s0035, Kalax.0237s0027, Kalax.0237s0042, Kalax.0238s0002, Kalax.0238s0003, Kalax.0238s0004, Kalax.0238s0008, Kalax.0238s0012, Kalax.0238s0029, Kalax.0238s0064, Kalax.0239s0028, Kalax.0239s0032, Kalax.0239s0037, Kalax.0240s0019, Kalax.0241s0017, Kalax.0241s0033, Kalax.0241s0037, Kalax.0241s0040, Kalax.0241s0055, Kalax.0241s0070, Kalax.0242s0010, Kalax.0242s0020, Kalax.0243s0016, Kalax.0243s0028,
Kalax.0243s0045, Kalax.0244s0004, Kalax.0244s0010, Kalax.0244s0040, Kalax.0244s0047, Kalax.0245s0005, Kalax.0245s0014, Kalax.0245s0030, Kalax.0246s0026, Kalax.0247s0011, Kalax.0247s0018, Kalax.0247s0039, Kalax.0248s0006, Kalax.0248s0030, Kalax.0248s0040, Kalax.0248s0044, Kalax.0249s0006, Kalax.0249s0016, Kalax.0249s0040, Kalax.0249s0053, Kalax.0250s0013, Kalax.0250s0017, Kalax.0250s0030, Kalax.0251s0017, Kalax.0251s0020,
Kalax.0252s0002, Kalax.0252s0003, Kalax.0252s0018, Kalax.0252s0019, Kalax.0252s0020, Kalax.0252s0021, Kalax.0253s0001, Kalax.0253s0008, Kalax.0253s0016, Kalax.0253s0059, Kalax.0254s0005, Kalax.0254s0026, Kalax.0254s0027, Kalax.0255s0038, Kalax.0256s0026, Kalax.0256s0036, Kalax.0257s0009, Kalax.0257s0017, Kalax.0257s0023, Kalax.0258s0014, Kalax.0258s0018, Kalax.0258s0027, Kalax.0258s0033, Kalax.0258s0034, Kalax.0258s0037,
Kalax.0258s0054, Kalax.0259s0022, Kalax.0260s0008, Kalax.0260s0013, Kalax.0260s0015, Kalax.0260s0019, Kalax.0260s0033, Kalax.0262s0005, Kalax.0262s0007, Kalax.0262s0036, Kalax.0263s0028, Kalax.0263s0038, Kalax.0263s0048, Kalax.0263s0049, Kalax.0263s0051, Kalax.0263s0055, Kalax.0263s0056, Kalax.0263s0071, Kalax.0264s0012, Kalax.0265s0008, Kalax.0265s0015, Kalax.0265s0018, Kalax.0265s0040, Kalax.0266s0008, Kalax.0266s0042,
Kalax.0266s0044, Kalax.0267s0024, Kalax.0267s0030, Kalax.0267s0032, Kalax.0267s0040, Kalax.0267s0056, Kalax.0268s0014, Kalax.0268s0017, Kalax.0268s0046, Kalax.0268s0052, Kalax.0269s0001, Kalax.0269s0004, Kalax.0269s0010, Kalax.0269s0028, Kalax.0269s0043, Kalax.0270s0022, Kalax.0270s0024, Kalax.0270s0031, Kalax.0270s0050, Kalax.0271s0032, Kalax.0271s0039, Kalax.0272s0018, Kalax.0272s0026, Kalax.0272s0037, Kalax.0273s0012,
Kalax.0273s0030, Kalax.0273s0040, Kalax.0273s0060, Kalax.0274s0035, Kalax.0275s0002, Kalax.0275s0025, Kalax.0275s0027, Kalax.0275s0028, Kalax.0275s0029, Kalax.0276s0009, Kalax.0276s0023, Kalax.0276s0026, Kalax.0276s0038, Kalax.0276s0040, Kalax.0277s0017, Kalax.0277s0019, Kalax.0278s0044, Kalax.0279s0013, Kalax.0279s0014, Kalax.0279s0036, Kalax.0279s0045, Kalax.0279s0061, Kalax.0280s0006, Kalax.0280s0022, Kalax.0280s0034,
Kalax.0280s0037, Kalax.0280s0048, Kalax.0280s0052, Kalax.0280s0054, Kalax.0281s0001, Kalax.0281s0006, Kalax.0281s0013, Kalax.0281s0015, Kalax.0283s0025, Kalax.0283s0029, Kalax.0283s0030, Kalax.0284s0001, Kalax.0284s0003, Kalax.0284s0016, Kalax.0284s0026, Kalax.0284s0028, Kalax.0284s0052, Kalax.0285s0004, Kalax.0285s0057, Kalax.0285s0058, Kalax.0286s0003, Kalax.0286s0019, Kalax.0286s0028, Kalax.0286s0037, Kalax.0287s0006,
Kalax.0287s0007, Kalax.0287s0043, Kalax.0288s0016, Kalax.0288s0020, Kalax.0288s0029, Kalax.0289s0011, Kalax.0289s0025, Kalax.0290s0037, Kalax.0292s0007, Kalax.0292s0021, Kalax.0292s0024, Kalax.0292s0031, Kalax.0292s0045, Kalax.0293s0032, Kalax.0294s0003, Kalax.0296s0014, Kalax.0296s0037, Kalax.0296s0043, Kalax.0297s0001, Kalax.0297s0037, Kalax.0297s0052, Kalax.0298s0025, Kalax.0298s0026, Kalax.0298s0060, Kalax.0298s0069,
Kalax.0299s0012, Kalax.0299s0018, Kalax.0299s0021, Kalax.0300s0020, Kalax.0300s0026, Kalax.0300s0032, Kalax.0300s0039, Kalax.0300s0051, Kalax.0302s0033, Kalax.0302s0038, Kalax.0302s0047, Kalax.0302s0054, Kalax.0303s0043, Kalax.0304s0007, Kalax.0304s0020, Kalax.0304s0034, Kalax.0305s0010, Kalax.0305s0013, Kalax.0305s0016, Kalax.0305s0034, Kalax.0305s0043, Kalax.0305s0044, Kalax.0306s0020, Kalax.0307s0026, Kalax.0308s0009,
Kalax.0309s0006, Kalax.0309s0026, Kalax.0310s0005, Kalax.0310s0016, Kalax.0310s0031, Kalax.0310s0033, Kalax.0310s0049, Kalax.0310s0050, Kalax.0310s0055, Kalax.0311s0030, Kalax.0311s0042, Kalax.0312s0001, Kalax.0312s0026, Kalax.0313s0016, Kalax.0313s0031, Kalax.0313s0038, Kalax.0314s0013, Kalax.0314s0027, Kalax.0315s0023, Kalax.0316s0002, Kalax.0316s0028, Kalax.0316s0038, Kalax.0316s0045, Kalax.0317s0019, Kalax.0318s0004,
Kalax.0319s0001, Kalax.0320s0012, Kalax.0321s0021, Kalax.0322s0013, Kalax.0322s0019, Kalax.0322s0026, Kalax.0322s0057, Kalax.0322s0062, Kalax.0323s0004, Kalax.0323s0007, Kalax.0323s0008, Kalax.0324s0020, Kalax.0324s0024, Kalax.0324s0032, Kalax.0325s0002, Kalax.0325s0004, Kalax.0326s0001, Kalax.0326s0024, Kalax.0326s0027, Kalax.0327s0006, Kalax.0327s0007, Kalax.0327s0035, Kalax.0327s0041, Kalax.0328s0035, Kalax.0328s0042,
Kalax.0329s0009, Kalax.0329s0012, Kalax.0329s0014, Kalax.0329s0025, Kalax.0329s0036, Kalax.0329s0038, Kalax.0330s0040, Kalax.0331s0008, Kalax.0331s0012, Kalax.0331s0025, Kalax.0332s0026, Kalax.0332s0030, Kalax.0332s0031, Kalax.0333s0007, Kalax.0333s0024, Kalax.0333s0029, Kalax.0333s0034, Kalax.0333s0045, Kalax.0333s0057, Kalax.0334s0010, Kalax.0334s0017, Kalax.0335s0028, Kalax.0335s0031, Kalax.0335s0044, Kalax.0336s0008,
Kalax.0336s0009, Kalax.0336s0018, Kalax.0336s0035, Kalax.0337s0006, Kalax.0337s0034, Kalax.0338s0001, Kalax.0338s0007, Kalax.0339s0018, Kalax.0339s0025, Kalax.0341s0002, Kalax.0341s0028, Kalax.0341s0041, Kalax.0341s0059, Kalax.0342s0007, Kalax.0342s0008, Kalax.0342s0024, Kalax.0342s0029, Kalax.0342s0041, Kalax.0343s0015, Kalax.0344s0004, Kalax.0344s0006, Kalax.0344s0008, Kalax.0344s0015, Kalax.0345s0014, Kalax.0345s0023,
Kalax.0345s0038, Kalax.0346s0027, Kalax.0347s0013, Kalax.0347s0017, Kalax.0347s0026, Kalax.0347s0036, Kalax.0348s0025, Kalax.0348s0029, Kalax.0349s0028, Kalax.0349s0032, Kalax.0350s0016, Kalax.0351s0004, Kalax.0351s0014, Kalax.0351s0030, Kalax.0351s0042, Kalax.0351s0049, Kalax.0351s0058, Kalax.0352s0009, Kalax.0352s0015, Kalax.0352s0019, Kalax.0352s0042, Kalax.0353s0006, Kalax.0353s0027, Kalax.0353s0031, Kalax.0354s0028,
Kalax.0354s0038, Kalax.0355s0006, Kalax.0355s0010, Kalax.0355s0026, Kalax.0355s0034, Kalax.0356s0008, Kalax.0356s0009, Kalax.0356s0010, Kalax.0356s0011, Kalax.0356s0012, Kalax.0356s0038, Kalax.0357s0004, Kalax.0357s0017, Kalax.0357s0019, Kalax.0357s0022, Kalax.0358s0012, Kalax.0358s0014, Kalax.0358s0031, Kalax.0359s0002, Kalax.0359s0013, Kalax.0359s0031, Kalax.0360s0004, Kalax.0360s0006, Kalax.0360s0052, Kalax.0361s0007,
Kalax.0361s0013, Kalax.0361s0014, Kalax.0361s0015, Kalax.0362s0012, Kalax.0362s0025, Kalax.0363s0001, Kalax.0363s0034, Kalax.0363s0039, Kalax.0364s0032, Kalax.0364s0034, Kalax.0365s0016, Kalax.0366s0010, Kalax.0366s0020, Kalax.0366s0025, Kalax.0366s0031, Kalax.0366s0040, Kalax.0366s0043, Kalax.0366s0045, Kalax.0368s0007, Kalax.0369s0017, Kalax.0369s0023, Kalax.0369s0033, Kalax.0370s0028, Kalax.0370s0029, Kalax.0371s0001,
Kalax.0371s0003, Kalax.0371s0030, Kalax.0372s0011, Kalax.0372s0012, Kalax.0372s0021, Kalax.0373s0031, Kalax.0373s0035, Kalax.0374s0011, Kalax.0374s0019, Kalax.0375s0015, Kalax.0375s0032, Kalax.0375s0034, Kalax.0375s0055, Kalax.0375s0060, Kalax.0376s0012, Kalax.0376s0019, Kalax.0377s0014, Kalax.0377s0020, Kalax.0377s0030, Kalax.0377s0033, Kalax.0377s0036, Kalax.0377s0040, Kalax.0377s0044, Kalax.0377s0061, Kalax.0378s0002,
Kalax.0378s0008, Kalax.0379s0002, Kalax.0379s0009, Kalax.0379s0010, Kalax.0379s0014, Kalax.0380s0019, Kalax.0380s0022, Kalax.0381s0015, Kalax.0382s0006, Kalax.0382s0015, Kalax.0382s0017, Kalax.0384s0018, Kalax.0384s0021, Kalax.0385s0013, Kalax.0385s0033, Kalax.0386s0005, Kalax.0386s0020, Kalax.0387s0021, Kalax.0387s0036, Kalax.0387s0052, Kalax.0388s0027, Kalax.0388s0033, Kalax.0388s0038, Kalax.0389s0019, Kalax.0389s0025,
Kalax.0391s0019, Kalax.0392s0017, Kalax.0392s0019, Kalax.0393s0005, Kalax.0393s0012, Kalax.0394s0002, Kalax.0394s0011, Kalax.0394s0046, Kalax.0395s0011, Kalax.0395s0019, Kalax.0396s0046, Kalax.0396s0047, Kalax.0397s0027, Kalax.0397s0028, Kalax.0397s0030, Kalax.0398s0008, Kalax.0399s0035, Kalax.0401s0011, Kalax.0401s0019, Kalax.0402s0008, Kalax.0402s0028, Kalax.0402s0045, Kalax.0403s0010, Kalax.0403s0011, Kalax.0403s0037,
Kalax.0404s0006, Kalax.0405s0011, Kalax.0406s0001, Kalax.0406s0007, Kalax.0406s0021, Kalax.0407s0015, Kalax.0407s0017, Kalax.0407s0030, Kalax.0408s0015, Kalax.0408s0016, Kalax.0408s0038, Kalax.0409s0020, Kalax.0409s0029, Kalax.0410s0008, Kalax.0410s0037, Kalax.0411s0013, Kalax.0411s0023, Kalax.0411s0029, Kalax.0411s0032, Kalax.0412s0001, Kalax.0412s0011, Kalax.0412s0017, Kalax.0413s0009, Kalax.0413s0011, Kalax.0413s0027,
Kalax.0414s0028, Kalax.0414s0034, Kalax.0416s0035, Kalax.0418s0001, Kalax.0418s0034, Kalax.0419s0008, Kalax.0419s0014, Kalax.0419s0035, Kalax.0420s0009, Kalax.0420s0015, Kalax.0420s0031, Kalax.0420s0052, Kalax.0421s0023, Kalax.0421s0026, Kalax.0421s0053, Kalax.0421s0054, Kalax.0422s0029, Kalax.0423s0003, Kalax.0423s0012, Kalax.0423s0018, Kalax.0423s0020, Kalax.0424s0006, Kalax.0424s0013, Kalax.0425s0006, Kalax.0425s0033,
Kalax.0426s0002, Kalax.0427s0013, Kalax.0427s0026, Kalax.0427s0029, Kalax.0428s0007, Kalax.0428s0009, Kalax.0429s0015, Kalax.0430s0005, Kalax.0430s0009, Kalax.0430s0022, Kalax.0430s0029, Kalax.0431s0025, Kalax.0433s0001, Kalax.0433s0002, Kalax.0433s0012, Kalax.0433s0014, Kalax.0433s0016, Kalax.0434s0009, Kalax.0435s0006, Kalax.0435s0013, Kalax.0435s0015, Kalax.0436s0010, Kalax.0436s0017, Kalax.0437s0028, Kalax.0437s0052,
Kalax.0438s0022, Kalax.0439s0041, Kalax.0439s0046, Kalax.0440s0013, Kalax.0440s0031, Kalax.0442s0010, Kalax.0442s0014, Kalax.0442s0020, Kalax.0442s0028, Kalax.0442s0044, Kalax.0444s0008, Kalax.0444s0020, Kalax.0444s0035, Kalax.0445s0023, Kalax.0445s0045, Kalax.0446s0007, Kalax.0447s0008, Kalax.0447s0015, Kalax.0447s0017, Kalax.0448s0037, Kalax.0449s0013, Kalax.0449s0015, Kalax.0449s0016, Kalax.0449s0024, Kalax.0451s0032,
Kalax.0451s0037, Kalax.0451s0038, Kalax.0451s0047, Kalax.0451s0050, Kalax.0451s0052, Kalax.0451s0065, Kalax.0453s0019, Kalax.0453s0024, Kalax.0453s0025, Kalax.0453s0026, Kalax.0453s0032, Kalax.0454s0006, Kalax.0454s0007, Kalax.0456s0007, Kalax.0457s0013, Kalax.0457s0026, Kalax.0457s0029, Kalax.0459s0008, Kalax.0459s0016, Kalax.0461s0025, Kalax.0461s0033, Kalax.0462s0016, Kalax.0462s0041, Kalax.0463s0002, Kalax.0463s0027,
Kalax.0464s0009, Kalax.0464s0017, Kalax.0464s0040, Kalax.0465s0016, Kalax.0465s0020, Kalax.0465s0021, Kalax.0466s0016, Kalax.0469s0004, Kalax.0469s0006, Kalax.0469s0008, Kalax.0469s0014, Kalax.0469s0018, Kalax.0469s0022, Kalax.0470s0020, Kalax.0470s0028, Kalax.0470s0030, Kalax.0471s0014, Kalax.0472s0007, Kalax.0472s0009, Kalax.0472s0024, Kalax.0473s0023, Kalax.0473s0030, Kalax.0474s0005, Kalax.0474s0010, Kalax.0474s0013,
Kalax.0474s0018, Kalax.0474s0020, Kalax.0474s0025, Kalax.0474s0027, Kalax.0475s0012, Kalax.0476s0010, Kalax.0476s0027, Kalax.0476s0028, Kalax.0476s0039, Kalax.0476s0048, Kalax.0477s0012, Kalax.0478s0019, Kalax.0478s0035, Kalax.0479s0014, Kalax.0480s0009, Kalax.0480s0011, Kalax.0480s0022, Kalax.0481s0002, Kalax.0481s0019, Kalax.0481s0035, Kalax.0482s0001, Kalax.0482s0011, Kalax.0483s0013, Kalax.0483s0014, Kalax.0483s0020,
Kalax.0485s0006, Kalax.0485s0015, Kalax.0485s0020, Kalax.0485s0037, Kalax.0486s0005, Kalax.0487s0003, Kalax.0487s0014, Kalax.0487s0028, Kalax.0489s0005, Kalax.0489s0012, Kalax.0490s0007, Kalax.0490s0026, Kalax.0490s0030, Kalax.0491s0014, Kalax.0492s0003, Kalax.0493s0007, Kalax.0493s0017, Kalax.0493s0037, Kalax.0493s0038, Kalax.0493s0040, Kalax.0493s0041, Kalax.0493s0049, Kalax.0494s0013, Kalax.0494s0016, Kalax.0494s0026,
Kalax.0495s0002, Kalax.0496s0035, Kalax.0497s0002, Kalax.0497s0003, Kalax.0497s0015, Kalax.0497s0025, Kalax.0497s0038, Kalax.0500s0014, Kalax.0501s0004, Kalax.0501s0008, Kalax.0503s0004, Kalax.0503s0010, Kalax.0503s0013, Kalax.0503s0031, Kalax.0503s0036, Kalax.0504s0003, Kalax.0505s0003, Kalax.0505s0007, Kalax.0506s0022, Kalax.0507s0008, Kalax.0507s0011, Kalax.0507s0024, Kalax.0509s0001, Kalax.0509s0011, Kalax.0509s0031,
Kalax.0510s0024, Kalax.0510s0036, Kalax.0510s0037, Kalax.0511s0010, Kalax.0511s0019, Kalax.0513s0008, Kalax.0513s0012, Kalax.0513s0015, Kalax.0514s0014, Kalax.0515s0021, Kalax.0516s0007, Kalax.0516s0021, Kalax.0516s0033, Kalax.0517s0017, Kalax.0518s0009, Kalax.0520s0008, Kalax.0522s0001, Kalax.0522s0006, Kalax.0522s0035, Kalax.0524s0002, Kalax.0524s0010, Kalax.0524s0020, Kalax.0526s0017, Kalax.0526s0018, Kalax.0527s0037,
Kalax.0528s0010, Kalax.0528s0011, Kalax.0528s0015, Kalax.0528s0021, Kalax.0529s0027, Kalax.0530s0008, Kalax.0530s0020, Kalax.0530s0029, Kalax.0532s0014, Kalax.0534s0017, Kalax.0535s0003, Kalax.0535s0008, Kalax.0536s0029, Kalax.0537s0001, Kalax.0537s0022, Kalax.0538s0012, Kalax.0539s0014, Kalax.0540s0010, Kalax.0541s0040, Kalax.0543s0006, Kalax.0543s0007, Kalax.0543s0008, Kalax.0543s0031, Kalax.0544s0037, Kalax.0544s0040,
Kalax.0546s0009, Kalax.0547s0002, Kalax.0548s0024, Kalax.0549s0017, Kalax.0550s0011, Kalax.0550s0026, Kalax.0551s0018, Kalax.0552s0003, Kalax.0552s0024, Kalax.0554s0027, Kalax.0554s0028, Kalax.0555s0014, Kalax.0555s0021, Kalax.0556s0003, Kalax.0556s0007, Kalax.0556s0013, Kalax.0556s0018, Kalax.0558s0015, Kalax.0558s0016, Kalax.0559s0015, Kalax.0559s0016, Kalax.0559s0031, Kalax.0563s0011, Kalax.0564s0015, Kalax.0565s0009,
Kalax.0566s0001, Kalax.0566s0012, Kalax.0566s0031, Kalax.0567s0001, Kalax.0568s0004, Kalax.0568s0016, Kalax.0568s0036, Kalax.0568s0037, Kalax.0569s0008, Kalax.0570s0012, Kalax.0570s0017, Kalax.0571s0010, Kalax.0571s0013, Kalax.0571s0018, Kalax.0572s0019, Kalax.0573s0001, Kalax.0573s0005, Kalax.0573s0007, Kalax.0578s0011, Kalax.0579s0029, Kalax.0580s0001, Kalax.0580s0006, Kalax.0582s0022, Kalax.0583s0004, Kalax.0584s0011,
Kalax.0584s0023, Kalax.0584s0026, Kalax.0585s0018, Kalax.0585s0021, Kalax.0586s0018, Kalax.0588s0009, Kalax.0588s0026, Kalax.0590s0006, Kalax.0590s0008, Kalax.0590s0011, Kalax.0591s0011, Kalax.0593s0012, Kalax.0593s0017, Kalax.0593s0022, Kalax.0594s0006, Kalax.0595s0001, Kalax.0596s0019, Kalax.0596s0028, Kalax.0596s0032, Kalax.0597s0002, Kalax.0598s0006, Kalax.0598s0011, Kalax.0599s0014, Kalax.0599s0015, Kalax.0601s0012,
Kalax.0601s0023, Kalax.0602s0004, Kalax.0602s0010, Kalax.0602s0021, Kalax.0603s0022, Kalax.0603s0024, Kalax.0606s0023, Kalax.0607s0002, Kalax.0607s0008, Kalax.0608s0010, Kalax.0608s0015, Kalax.0608s0029, Kalax.0609s0011, Kalax.0610s0004, Kalax.0610s0006, Kalax.0610s0022, Kalax.0610s0031, Kalax.0611s0009, Kalax.0612s0008, Kalax.0612s0011, Kalax.0613s0022, Kalax.0614s0031, Kalax.0616s0013, Kalax.0618s0002, Kalax.0618s0017,
Kalax.0619s0012, Kalax.0619s0020, Kalax.0619s0022, Kalax.0620s0011, Kalax.0620s0017, Kalax.0621s0012, Kalax.0622s0004, Kalax.0622s0014, Kalax.0622s0021, Kalax.0623s0004, Kalax.0624s0005, Kalax.0625s0005, Kalax.0625s0008, Kalax.0625s0011, Kalax.0626s0017, Kalax.0627s0011, Kalax.0631s0005, Kalax.0631s0006, Kalax.0631s0011, Kalax.0632s0003, Kalax.0632s0005, Kalax.0632s0014, Kalax.0634s0002, Kalax.0634s0018, Kalax.0635s0004,
Kalax.0635s0018, Kalax.0636s0020, Kalax.0636s0030, Kalax.0637s0007, Kalax.0638s0004, Kalax.0638s0006, Kalax.0638s0009, Kalax.0639s0012, Kalax.0640s0010, Kalax.0641s0004, Kalax.0643s0014, Kalax.0643s0025, Kalax.0643s0031, Kalax.0644s0003, Kalax.0645s0016, Kalax.0645s0017, Kalax.0646s0019, Kalax.0647s0017, Kalax.0648s0005, Kalax.0648s0006, Kalax.0649s0006, Kalax.0653s0027, Kalax.0655s0018, Kalax.0658s0015, Kalax.0659s0013,
Kalax.0659s0018, Kalax.0660s0008, Kalax.0662s0008, Kalax.0666s0002, Kalax.0667s0004, Kalax.0667s0005, Kalax.0667s0009, Kalax.0668s0007, Kalax.0668s0012, Kalax.0669s0007, Kalax.0669s0027, Kalax.0670s0001, Kalax.0670s0023, Kalax.0670s0029, Kalax.0672s0023, Kalax.0673s0006, Kalax.0673s0007, Kalax.0674s0012, Kalax.0675s0004, Kalax.0675s0017, Kalax.0675s0018, Kalax.0677s0020, Kalax.0678s0012, Kalax.0680s0013, Kalax.0683s0013,
Kalax.0684s0003, Kalax.0684s0004, Kalax.0684s0005, Kalax.0685s0024, Kalax.0686s0010, Kalax.0688s0003, Kalax.0688s0009, Kalax.0690s0006, Kalax.0690s0007, Kalax.0691s0007, Kalax.0692s0004, Kalax.0695s0005, Kalax.0696s0018, Kalax.0699s0002, Kalax.0701s0012, Kalax.0703s0003, Kalax.0705s0006, Kalax.0705s0013, Kalax.0706s0020, Kalax.0707s0003, Kalax.0707s0019, Kalax.0708s0017, Kalax.0709s0003, Kalax.0709s0009, Kalax.0709s0024,
Kalax.0711s0003, Kalax.0712s0002, Kalax.0712s0003, Kalax.0713s0013, Kalax.0714s0006, Kalax.0715s0005, Kalax.0716s0007, Kalax.0717s0002, Kalax.0717s0011, Kalax.0717s0012, Kalax.0718s0001, Kalax.0722s0024, Kalax.0722s0027, Kalax.0726s0012, Kalax.0728s0006, Kalax.0730s0004, Kalax.0731s0003, Kalax.0731s0005, Kalax.0731s0006, Kalax.0731s0007, Kalax.0731s0008, Kalax.0731s0018, Kalax.0733s0005, Kalax.0734s0005, Kalax.0734s0011,
Kalax.0736s0003, Kalax.0737s0006, Kalax.0738s0017, Kalax.0739s0018, Kalax.0740s0010, Kalax.0741s0004, Kalax.0742s0010, Kalax.0742s0011, Kalax.0743s0003, Kalax.0746s0007, Kalax.0746s0020, Kalax.0747s0020, Kalax.0748s0005, Kalax.0748s0011, Kalax.0750s0009, Kalax.0750s0015, Kalax.0751s0008, Kalax.0751s0015, Kalax.0752s0030, Kalax.0753s0003, Kalax.0753s0007, Kalax.0755s0010, Kalax.0757s0003, Kalax.0757s0006, Kalax.0757s0010,
Kalax.0758s0011, Kalax.0758s0014, Kalax.0759s0013, Kalax.0762s0014, Kalax.0762s0022, Kalax.0766s0010, Kalax.0767s0016, Kalax.0767s0017, Kalax.0768s0004, Kalax.0768s0007, Kalax.0769s0005, Kalax.0769s0009, Kalax.0769s0012, Kalax.0771s0013, Kalax.0772s0004, Kalax.0773s0002, Kalax.0773s0009, Kalax.0773s0020, Kalax.0773s0025, Kalax.0773s0031, Kalax.0775s0011, Kalax.0775s0016, Kalax.0775s0017, Kalax.0776s0008, Kalax.0776s0013,
Kalax.0776s0021, Kalax.0777s0006, Kalax.0777s0015, Kalax.0781s0020, Kalax.0784s0001, Kalax.0785s0001, Kalax.0785s0020, Kalax.0785s0027, Kalax.0786s0006, Kalax.0787s0006, Kalax.0787s0012, Kalax.0789s0002, Kalax.0790s0005, Kalax.0791s0013, Kalax.0792s0008, Kalax.0793s0018, Kalax.0793s0029, Kalax.0796s0003, Kalax.0797s0006, Kalax.0798s0009, Kalax.0799s0010, Kalax.0800s0007, Kalax.0801s0008, Kalax.0803s0014, Kalax.0805s0010,
Kalax.0805s0014, Kalax.0810s0009, Kalax.0811s0003, Kalax.0813s0013, Kalax.0817s0005, Kalax.0819s0006, Kalax.0820s0018, Kalax.0821s0002, Kalax.0822s0013, Kalax.0823s0009, Kalax.0825s0001, Kalax.0825s0006, Kalax.0827s0003, Kalax.0827s0015, Kalax.0828s0003, Kalax.0829s0006, Kalax.0831s0003, Kalax.0831s0018, Kalax.0832s0008, Kalax.0837s0002, Kalax.0837s0017, Kalax.0837s0019, Kalax.0839s0013, Kalax.0841s0006, Kalax.0841s0011,
Kalax.0843s0009, Kalax.0845s0011, Kalax.0846s0008, Kalax.0847s0008, Kalax.0847s0021, Kalax.0848s0002, Kalax.0849s0008, Kalax.0850s0001, Kalax.0850s0009, Kalax.0850s0016, Kalax.0851s0014, Kalax.0853s0001, Kalax.0853s0005, Kalax.0855s0008, Kalax.0855s0013, Kalax.0856s0014, Kalax.0856s0016, Kalax.0857s0014, Kalax.0860s0001, Kalax.0861s0003, Kalax.0861s0007, Kalax.0863s0011, Kalax.0864s0006, Kalax.0865s0004, Kalax.0865s0011,
Kalax.0865s0020, Kalax.0866s0013, Kalax.0870s0005, Kalax.0870s0013, Kalax.0871s0013, Kalax.0872s0010, Kalax.0873s0001, Kalax.0873s0007, Kalax.0873s0014, Kalax.0873s0015, Kalax.0874s0008, Kalax.0875s0004, Kalax.0880s0009, Kalax.0881s0003, Kalax.0881s0013, Kalax.0882s0001, Kalax.0882s0015, Kalax.0883s0003, Kalax.0884s0018, Kalax.0886s0001, Kalax.0887s0003, Kalax.0887s0004, Kalax.0887s0015, Kalax.0893s0013, Kalax.0894s0001,
Kalax.0895s0005, Kalax.0896s0006, Kalax.0899s0003, Kalax.0900s0001, Kalax.0901s0002, Kalax.0901s0003, Kalax.0901s0005, Kalax.0901s0009, Kalax.0904s0001, Kalax.0904s0016, Kalax.0905s0007, Kalax.0905s0010, Kalax.0905s0019, Kalax.0906s0008, Kalax.0908s0011, Kalax.0909s0012, Kalax.0909s0014, Kalax.0913s0010, Kalax.0917s0011, Kalax.0919s0003, Kalax.0919s0009, Kalax.0921s0001, Kalax.0921s0007, Kalax.0922s0003, Kalax.0922s0011,
Kalax.0928s0017, Kalax.0928s0019, Kalax.0931s0004, Kalax.0931s0008, Kalax.0932s0005, Kalax.0933s0001, Kalax.0938s0012, Kalax.0940s0017, Kalax.0940s0019, Kalax.0942s0011, Kalax.0943s0018, Kalax.0947s0005, Kalax.0947s0015, Kalax.0949s0011, Kalax.0949s0015, Kalax.0952s0002, Kalax.0952s0009, Kalax.0954s0002, Kalax.0954s0005, Kalax.0956s0004, Kalax.0956s0005, Kalax.0956s0006, Kalax.0957s0003, Kalax.0959s0009, Kalax.0959s0013,
Kalax.0962s0010, Kalax.0962s0011, Kalax.0962s0013, Kalax.0962s0014, Kalax.0965s0003, Kalax.0965s0004, Kalax.0968s0011, Kalax.0973s0006, Kalax.0974s0004, Kalax.0974s0005, Kalax.0974s0006, Kalax.0974s0007, Kalax.0975s0008, Kalax.0976s0001, Kalax.0977s0013, Kalax.0978s0003, Kalax.0979s0004, Kalax.0982s0006, Kalax.0982s0013, Kalax.0983s0015, Kalax.0984s0004, Kalax.0984s0006, Kalax.0986s0005, Kalax.0992s0001, Kalax.0993s0004,
Kalax.0998s0011, Kalax.0999s0001, Kalax.1000s0007, Kalax.1001s0012, Kalax.1005s0006, Kalax.1005s0011, Kalax.1007s0011, Kalax.1008s0007, Kalax.1008s0011, Kalax.1011s0004, Kalax.1019s0011, Kalax.1020s0001, Kalax.1029s0009, Kalax.1030s0001, Kalax.1030s0011, Kalax.1036s0004, Kalax.1040s0004, Kalax.1040s0006, Kalax.1041s0004, Kalax.1052s0005, Kalax.1056s0004, Kalax.1063s0004, Kalax.1064s0003, Kalax.1069s0003, Kalax.1072s0006,
Kalax.1074s0004, Kalax.1076s0001, Kalax.1078s0006, Kalax.1080s0013, Kalax.1080s0014, Kalax.1082s0005, Kalax.1083s0007, Kalax.1084s0001, Kalax.1085s0003, Kalax.1087s0001, Kalax.1087s0003, Kalax.1087s0007, Kalax.1091s0001, Kalax.1091s0005, Kalax.1091s0010, Kalax.1093s0008, Kalax.1093s0012, Kalax.1095s0005, Kalax.1095s0010, Kalax.1096s0003, Kalax.1102s0003, Kalax.1103s0001, Kalax.1104s0001, Kalax.1104s0006, Kalax.1107s0005,
Kalax.1107s0010, Kalax.1111s0007, Kalax.1111s0013, Kalax.1115s0005, Kalax.1115s0006, Kalax.1116s0013, Kalax.1117s0005, Kalax.1117s0010, Kalax.1118s0005, Kalax.1133s0001, Kalax.1133s0005, Kalax.1134s0010, Kalax.1137s0004, Kalax.1138s0005, Kalax.1138s0009, Kalax.1146s0001, Kalax.1149s0004, Kalax.1150s0001, Kalax.1150s0009, Kalax.1154s0005, Kalax.1157s0003, Kalax.1160s0003, Kalax.1166s0004, Kalax.1171s0002, Kalax.1176s0002,
Kalax.1176s0003, Kalax.1177s0001, Kalax.1181s0004, Kalax.1183s0011, Kalax.1184s0008, Kalax.1191s0010, Kalax.1192s0004, Kalax.1194s0004, Kalax.1195s0002, Kalax.1199s0007, Kalax.1200s0003, Kalax.1203s0005, Kalax.1207s0002, Kalax.1207s0003, Kalax.1207s0006, Kalax.1207s0007, Kalax.1208s0001, Kalax.1208s0003, Kalax.1210s0004, Kalax.1210s0006, Kalax.1213s0006, Kalax.1216s0002, Kalax.1222s0010, Kalax.1223s0001, Kalax.1224s0001,
Kalax.1226s0002, Kalax.1227s0002, Kalax.1236s0011, Kalax.1240s0002, Kalax.1250s0001, Kalax.1253s0006, Kalax.1258s0001, Kalax.1260s0005, Kalax.1261s0001, Kalax.1262s0004, Kalax.1263s0004, Kalax.1265s0002, Kalax.1267s0003, Kalax.1269s0003, Kalax.1269s0009, Kalax.1270s0009, Kalax.1271s0004, Kalax.1278s0003, Kalax.1279s0001, Kalax.1281s0006, Kalax.1289s0004, Kalax.1290s0004, Kalax.1293s0005, Kalax.1296s0006, Kalax.1305s0002,
Kalax.1307s0001, Kalax.1309s0005, Kalax.1309s0006, Kalax.1312s0001, Kalax.1312s0002, Kalax.1313s0003, Kalax.1314s0006, Kalax.1317s0001, Kalax.1319s0003, Kalax.1320s0002, Kalax.1322s0004, Kalax.1332s0001, Kalax.1334s0001, Kalax.1341s0002, Kalax.1347s0001, Kalax.1348s0003, Kalax.1351s0001, Kalax.1352s0004, Kalax.1353s0001, Kalax.1355s0002, Kalax.1355s0004, Kalax.1368s0005, Kalax.1372s0004, Kalax.1375s0005, Kalax.1390s0005,
Kalax.1392s0002, Kalax.1407s0003, Kalax.1409s0001, Kalax.1411s0006, Kalax.1412s0004, Kalax.1416s0002, Kalax.1419s0003, Kalax.1421s0004, Kalax.1422s0001, Kalax.1423s0008, Kalax.1430s0006, Kalax.1430s0013, Kalax.1434s0004, Kalax.1434s0007, Kalax.1436s0004, Kalax.1447s0001, Kalax.1448s0001, Kalax.1449s0002, Kalax.1449s0003, Kalax.1457s0007, Kalax.1458s0006, Kalax.1463s0001, Kalax.1464s0002, Kalax.1465s0001, Kalax.1469s0003,
Kalax.1475s0001, Kalax.1476s0001, Kalax.1479s0006, Kalax.1481s0002, Kalax.1482s0002, Kalax.1493s0004, Kalax.1497s0001, Kalax.1498s0002, Kalax.1507s0001, Kalax.1525s0004, Kalax.1526s0002, Kalax.1527s0001, Kalax.1528s0005, Kalax.1530s0002, Kalax.1531s0002, Kalax.1536s0003, Kalax.1540s0001, Kalax.1541s0004, Kalax.1543s0001, Kalax.1544s0001, Kalax.1544s0003, Kalax.1551s0005, Kalax.1553s0002, Kalax.1556s0002, Kalax.1575s0004,
Kalax.1575s0005, Kalax.1587s0002, Kalax.1591s0001, Kalax.1591s0003, Kalax.1620s0003, Kalax.1623s0001, Kalax.1624s0002, Kalax.1627s0004, Kalax.1633s0001, Kalax.1649s0001, Kalax.1658s0001, Kalax.1678s0002, Kalax.1706s0001, Kalax.1715s0003, Kalax.1734s0002, Kalax.1741s0001, Kalax.1796s0001, Kalax.1835s0002, Kalax.1859s0001, Kalax.1867s0002, Kalax.1921s0001, Kalax.2094s0001, Kalax.2391s0001, Kalax.2693s0001, Kalax.2772s0001,
Kalax.2897s0001
